Glycosylphosphatidylinositol-anchor biosynthesis in Mycetomoellerius zeteki

Class: Glycolipid biosynthesis. Proteins placed by automatic annotation (unreviewed entries).

Member: S-(hydroxymethyl)glutathione dehydrogenase (EC 1.1.1.284); alcohol dehydrogenase (EC 1.1.1.1); alcohol dehydrogenase [NAD(P)(+)] (EC 1.1.1.71). Genes: ALC60_14526 (A0A151WEZ4)
  S-(hydroxymethyl)glutathione + NAD(+) = S-formylglutathione + NADH + H(+) [RHEA:19985]
  a primary alcohol + NAD(+) = an aldehyde + NADH + H(+) [RHEA:10736]
  a secondary alcohol + NAD(+) = a ketone + NADH + H(+) [RHEA:10740]
  S-(hydroxymethyl)glutathione + NADP(+) = S-formylglutathione + NADPH + H(+) [RHEA:19981]
Other members. Genes: ALC60_13603 (A0A151WHN1), ALC60_10985 (A0A151WQ81), ALC60_10314 (A0A151WRW8), ALC60_08836 (A0A151WX25), ALC60_08138 (A0A151WXY1), ALC60_08006 (A0A151WYG6), ALC60_05790 (A0A151X409), ALC60_05001 (A0A151X6T2), ALC60_04275 (A0A151X8H3), ALC60_04008 (A0A151X9M5), ALC60_02167 (A0A151XEM8), ALC60_01900 (A0A151XFF3), ALC60_00970 (A0A151XHW7), ALC60_00599 (A0A151XIF9)
